Organism: Marchantia polymorpha
Source: MapMan bin assignment (MapMan store resource 538)

Genes assigned to this bin (1):
- mapoly0007s0146

MapMan bin: Protein biosynthesis > ribosome biogenesis > rRNA biosynthesis > rRNA processing factor (IRP1)
Identifier: 17.1.1.4
Parent bin: Protein biosynthesis > ribosome biogenesis > rRNA biosynthesis
